Organism: Cenchrus purpureus
Source: MapMan bin assignment (PLAZA 5.0)

Genes assigned to this bin (7):
GWHGAORA003020 GWHGAORA030686 GWHGAORA045690 GWHGAORA003031 GWHGAORA037988 GWHGAORA020819 GWHGAORA063757

MapMan bin: Cellular respiration > oxidative phosphorylation > cytochrome c > cytochrome c protein
Identifier: 2.4.4.1
Parent bin: Cellular respiration > oxidative phosphorylation > cytochrome c
